Nicotinate and nicotinamide metabolism in Halorhabdus utahensis DSM 12940
Subsystem of KBase model GCF_000023945.1, a genome-scale metabolic model of Halorhabdus utahensis DSM 12940. It holds 11 reactions and 11 genes.
The model file names no subsystems; reactions are grouped by the subsystem or pathway that their identifiers have in BiGG, VMH, KEGG or MetaCyc, so a group may be only a fragment of its pathway.

reaction | equation | compartment | EC | gene rule | PMID
rxn01646_c0: N-Ribosylnicotinamide:orthophosphate ribosyltransferase | Phosphate + N-Ribosylnicotinamide ⇌ H+ + Nicotinamide + Ribose 1-phosphate | cytosol | 2.4.2.1 | HUTA_RS04960 | -
rxn01647_c0: Nicotinate D-ribonucleoside:orthophosphate ribosyltransferase | Phosphate + Nicotinate D-ribonucleoside ⇌ H+ + Niacin + Ribose 1-phosphate | cytosol | 2.4.2.1 | HUTA_RS04960 | -
rxn01265_c0: Nicotinate D-ribonucleotide:diphosphate phosphoribosyltransferase | PPi + Nicotinate ribonucleotide ⇌ PRPP + Niacin | cytosol | 2.4.2.11 | HUTA_RS04790 | -
rxn02402_c0: Nicotinate-nucleotide:pyrophosphate phosphoribosyltransferase (carboxylating) | H+ + PRPP + Quinolinate → CO2 + PPi + Nicotinate ribonucleotide | cytosol | 2.4.2.19 | nadC | -
rxn02155_c0: ATP:nicotinamide-nucleotide adenylyltransferase | ATP + Nicotinate ribonucleotide → PPi + Deamido-NAD | cytosol | 2.7.7.1, 2.7.7.18 | - | -
rxn00138_c0: deamido-NAD+:ammonia ligase (AMP-forming) | ATP + NH3 + Deamido-NAD → NAD + PPi + AMP + 2 H+ | cytosol | 6.3.1.5, 6.3.5.1 | HUTA_RS06600 | -
rxn00105_c0: ATP:nicotinamide-nucleotide adenylyltransferase | ATP + Nicotinamide ribonucleotide ⇌ NAD + PPi | cytosol | 2.7.7.1, 2.7.7.18 | HUTA_RS14195 | -
rxn00083_c0: NADPH:NAD+ oxidoreductase (B-specific) | NAD + NADPH ⇌ NADH + NADP | cytosol | 1.6.1.1, 1.6.1.2, 1.6.1.3 | HUTA_RS09820 or HUTA_RS09815 | -
rxn00077_c0: ATP:NAD+ 2'-phosphotransferase | ATP + NAD ⇌ NADP + ADP + H+ | cytosol | 2.7.1.23 | HUTA_RS06785 and HUTA_RS01625 | -
rxn00338_c0: L-aspartate:oxygen oxidoreductase | O2 + L-Aspartate → H2O2 + H+ + Iminoaspartate | cytosol | 1.4.3.16 | HUTA_RS07705 | -
rxn02988_c0: glycerone phosphate:iminosuccinate alkyltransferase (cyclizing) | Glycerone-phosphate + Iminoaspartate → 2 H2O + Phosphate + Quinolinate | cytosol | 2.5.1.72 | nadA | -

Genes: nadA, nadC, HUTA_RS04960, HUTA_RS14195, HUTA_RS09820, HUTA_RS09815, HUTA_RS04790, HUTA_RS06785, HUTA_RS01625, HUTA_RS07705, HUTA_RS06600